UDP-alpha-D-glucuronate biosynthesis in Anas platyrhynchos platyrhynchos

Class: Nucleotide-sugar biosynthesis. Proteins placed by automatic annotation (unreviewed entries).

Sub-pathway: UDP-alpha-D-glucuronate from UDP-alpha-D-glucose
Step 1 of 1: UDP-glucose 6-dehydrogenase (EC 1.1.1.22). Genes: UGDH (U3IXH5)
  UDP-alpha-D-glucose + 2 NAD(+) + H2O = UDP-alpha-D-glucuronate + 2 NADH + 3 H(+) [RHEA:23596]
